Organism: Durio zibethinus
Source: MapMan bin assignment (PLAZA 5.0)

Genes assigned to this bin (1):
- Duzib205G1724

MapMan bin: Solute transport > carrier-mediated transport > glycerate:glycolate transporter (PLGG1)
Identifier: 24.2.18
Parent bin: Solute transport > carrier-mediated transport
